hypusine biosynthesis

Organism: Brachypodium distachyon
Source: BrachyCyc Gramene table (computationally predicted pathway/genome database)

Identifier: PWY-5905
Pathway class: Modification of Amino Acid Within Proteins
Evidence in the reference record: computational

Summary (from the reference record of this pathway):
The eucaryotic translation initiation factor 5A (elF-5A) present in all eucaryotic cells undergo post translational modification to become activate, which then participates in the initiation of protein synthesis. The elF-5A modification involves the addition of a butylamine residue derived from spermidine to a highly conserved lysine in the elF-5A [PMID 11278418]. This results in the formation of an unusual amino acid called hypusine and yields the activated elF-5A. The biosynthesis of hypusine occurs exclusively in this protein by two enzymatic steps, the first being deoxyhypusine synthase and the second being deoxyhypusine hydroxylase [PMID 10542236]. The biosynthesis of hypusine involves two enzymatic steps, the first of these enzymes have been isolated and characterized from several plants and homologue's for the second have been identified in Arabidopsis and Oryza genome sequence, though their isolation has not been done yet. In tomato, the finding that there is an increase in the abundance of DHS mRNA as well as elf5A mRNA senescing flowers and fruits as well as environmentally stressed leaves indicates that this enzyme plays a role in programmed cell death [PMID 11278418]. The antisense suppression of deoxyhypusine synthase in tomato dealys fruit softening and alters growth and development [PMID 15951486]. The biosynthesis of hypusine is found in eukaryotes and the DHS and DOHH enzymes are highly conserved indicating that the fundamental cellular function of elF5A is maintained in mammalian cell proliferation. The strict substrate specificity for hypusine modification provides a window for drug targeting of the enzymes involved in biosynthesis particularly in aberrant cell proliferation [PMID 17476569].

Reaction steps:
1. spermidine + NAD+ => (E)-(4-aminobutylidene)(3-aminopropyl)amine + NADH + H+ (RXN-13414)
   no enzyme is linked to this step in the database
2. (E)-(4-aminobutylidene)(3-aminopropyl)amine + a [deoxyhypusine synthase]-L-lysine => a [deoxyhypusine synthase]-N-(4-aminobutylidene)-lysine + propane-1,3-diamine (RXN-13415)
   no enzyme is linked to this step in the database
3. a [deoxyhypusine synthase]-N-(4-aminobutylidene)-lysine + an [eIF5A-precursor]-lysine => an [eIF5A-precursor]-N-(4-aminobutylidene)-lysine + a [deoxyhypusine synthase]-L-lysine + H+ (RXN-13416)
   no enzyme is linked to this step in the database
4. an [eIF5A-precursor]-N-(4-aminobutylidene)-lysine + NADH + H+ => an [eIF5A-precursor]-deoxyhypusine + NAD+ (RXN-13417)
   no enzyme is linked to this step in the database
5. an [eIF5A-precursor]-deoxyhypusine + dioxygen + a reduced two electron carrier => an [eIF5A]-hypusine + H2O + an oxidized electron carrier (EC 1.14.99.29; DEOXYHYPUSINE-MONOOXYGENASE-RXN)
   enzyme: binding, encoded by BRADI3G55700

Genes (1): BRADI3G55700
